Pantothenate/CoA biosynthesis in Kosakonia sacchari SP1

Genome GCF_000300455.3 (Gammaproteobacteria); 9 of 13 orthologous groups present.

- PanB, Ketopantoate hydroxymethyltransferase (COG0413; EC 2.1.2.11): C813_RS41880 (WP_017457970.1, 263 aa)
- PanE, Ketopantoate reductase (COG1893; EC 1.1.1.169): C813_RS33135 (WP_017457095.1, 296 aa), C813_RS40755 (WP_017458872.1, 303 aa)
- PanD, Aspartate 1-decarboxylase (COG0853; EC 4.1.1.11): C813_RS41890 (WP_017457968.1, 126 aa)
- GadA, Aspartate 1-decarboxylase (COG0076; EC 4.1.1.11): C813_RS28390 (WP_017459355.1, 461 aa), C813_RS34815 (WP_017456779.1, 487 aa)
- PanC, Pantothenate synthetase (pantoate--beta-alanine ligase, AMP-forming) (COG0414; EC 6.3.2.1): C813_RS41885 (WP_017457969.1, 284 aa)
- CoaA, Pantothenate kinase (COG1072; EC 2.7.1.33): C813_RS44890 (WP_017460033.1, 316 aa)
- CoaBC, Phosphopantothenoylcysteine synthetase (COG0452; EC 4.1.1.36;EC 6.3.2.5): C813_RS23495 (WP_025263794.1, 403 aa)
- CoaD, Phosphopantetheine adenylyltransferase (COG0669; EC 2.7.7.3): C813_RS23520 (WP_017458173.1, 159 aa)
- CoaE, Dephospho-CoA kinase (COG0237; EC 2.7.1.24): C813_RS42035 (WP_017457939.1, 206 aa)
Not found in this genome: aPPS (COG1701), PanK (COG5146), PoK (COG1829), CAB4 (COG1019)
